Gut microbiome atlas model msp_0693: Glycerolipid metabolism
Organism: unclassified Lachnoclostridium (metagenomic species pangenome msp_0693)
10 reactions.
The model file names no subsystems; reactions are grouped by the subsystem or pathway that their identifiers have in BiGG, VMH, KEGG or MetaCyc, so a group may be only a fragment of its pathway.

- NADH + H+ + Glycerone => NAD + Glycerol in the cytosol. Glycerol:NAD+ oxidoreductase (EC 1.1.1.6), no gene assigned.
- ATP + Glycerol => ADP + Glycerol-3-phosphate in the cytosol. ATP:glycerol 3-phosphotransferase (EC 2.7.1.30), no gene assigned.
- Glycerol-3-phosphate + Acyl-CoA => CoA + 1-Acyl-sn-glycerol 3-phosphate in the cytosol. acyl-CoA:sn-glycerol-3-phosphate 1-O-acyltransferase (EC 2.3.1.15), no gene assigned.
- 1-Acyl-sn-glycerol 3-phosphate + Acyl-CoA => CoA + 1,2-diacyl-sn-glycerol 3-phosphate in the cytosol. 1-acylglycerol-3-phosphate O-acyltransferase (EC 2.3.1.51), no gene assigned.
- NADH + H+ + D-Glyceraldehyde => NAD + Glycerol in the cytosol. Glycerol:NAD+ oxidoreductase (EC 1.1.1.1, 1.1.1.2, 1.1.1.21, 1.1.1.72), no gene assigned.
- NADPH + H+ + D-Glyceraldehyde => NADP + Glycerol in the cytosol. Glycerol:NADP+ oxidoreductase (EC 1.1.1.1, 1.1.1.2, 1.1.1.21, 1.1.1.72), no gene assigned.
- NADH + H+ + 3-Hydroxypropanal => NAD + 1,3-Propanediol in the cytosol. propane-1,3-diol:NAD+ 1-oxidoreductase (EC 1.1.1.202), no gene assigned.
- ATP + 1,2-Diacyl-sn-glycerol => ADP + 1,2-diacyl-sn-glycerol 3-phosphate in the cytosol. ATP:1,2-diacylglycerol 3-phosphotransferase (EC 2.7.1.107), no gene assigned.
- H2O + 1,2-Diacyl-sn-glycerol => Carboxylic acid + H+ + Glyceride in the cytosol. 1,2-Diacyl-sn-glycerol acylhydrolase (EC 3.1.1.3, 3.1.1.79), no gene assigned.
- H2O + DGDG => Galactose + MGDG in the cytosol. Digalactosyl-diacylglycerol galactohydrolase (EC 3.2.1.22), no gene assigned.